AGORA2 Lactobacillus ingluviei str Autruche 4: Transport, extracellular
Organism: Lactobacillus ingluviei str Autruche 4
129 reactions and 74 genes.
Reactions are grouped by the subsystem they have in other AGORA2 strains.

- meso-2,6-Diaminoheptanedioate [extracellular] + H+ [extracellular] <-> meso-2,6-Diaminoheptanedioate [cytoplasm] + H+ [cytoplasm]. meso-2,6-Diaminoheptanedioate transport via proton symport, reversible, no gene assigned.
- 4-hydroxybenzoate [extracellular] + H+ [extracellular] <-> 4-hydroxybenzoate [cytoplasm] + H+ [cytoplasm]. 4-Hydroxybenzoate transport via proton symport, no gene assigned.
- 5-Fluorouracil [extracellular] <-> 5-Fluorouracil [cytoplasm]. 5-Fluorouracil transport via Faciliated Diffusion, no gene assigned.
- Acetaldehyde [extracellular] <-> Acetaldehyde [cytoplasm]. Acetaldehyde Reversible Transport, no gene assigned.
- N-acetyl-D-glucosamine [extracellular] + Phosphoenolpyruvate [cytoplasm] -> N-acetyl-D-glucosamine 6-phosphate(2-) [cytoplasm] + Pyruvate [cytoplasm]. N-Acetyl-D-glucosamine transport via PEP:Pyr PTS (EC 2.7.1.69), encoded by (BN54_RS09640 or BN54_RS06470) and unknown genes.
- Acetate [extracellular] <-> Acetate [cytoplasm]. acetate transporter, no gene assigned.
- 2-Oxoglutarate [extracellular] + H+ [extracellular] <-> 2-Oxoglutarate [cytoplasm] + H+ [cytoplasm]. 2-oxoglutarate reversible transport via symport, encoded by BN54_RS07425.
- L-alanyl-L-aspartate [extracellular] + ATP [cytoplasm] + H2O [cytoplasm] -> ADP [cytoplasm] + L-alanyl-L-aspartate [cytoplasm] + H+ [cytoplasm] + phosphate [cytoplasm]. L-alanyl-L-aspartate transport via ABC system, encoded by BN54_RS05335 or BN54_RS05345 or BN54_RS05340 or BN54_RS05355 or BN54_RS04670.
- L-alanyl-L-glutamine [extracellular] + ATP [cytoplasm] + H2O [cytoplasm] -> ADP [cytoplasm] + L-alanyl-L-glutamine [cytoplasm] + H+ [cytoplasm] + phosphate [cytoplasm]. L-alanyl-L-glutamine transport via ABC system, encoded by BN54_RS05335 or BN54_RS05345 or BN54_RS05340 or BN54_RS04670 or BN54_RS05355.
- L-alanyl-L-glutamate [extracellular] + ATP [cytoplasm] + H2O [cytoplasm] -> ADP [cytoplasm] + L-alanyl-L-glutamate [cytoplasm] + H+ [cytoplasm] + phosphate [cytoplasm]. L-alanyl-L-glutamate transport via ABC system, encoded by BN54_RS05335 or BN54_RS05345 or BN54_RS05340 or BN54_RS05355 or BN54_RS04670.
- L-alanylglycine [extracellular] + ATP [cytoplasm] + H2O [cytoplasm] -> ADP [cytoplasm] + L-alanylglycine [cytoplasm] + H+ [cytoplasm] + phosphate [cytoplasm]. L-alanylglycine transport via ABC system, encoded by BN54_RS05335 or BN54_RS05345 or BN54_RS05340 or BN54_RS04670 or BN54_RS05355.
- L-alanyl-L-histidine [extracellular] + ATP [cytoplasm] + H2O [cytoplasm] -> ADP [cytoplasm] + L-alanyl-L-histidine [cytoplasm] + H+ [cytoplasm] + phosphate [cytoplasm]. L-alanyl-L-histidine transport via ABC system, encoded by BN54_RS05335 or BN54_RS05345 or BN54_RS05340 or BN54_RS05355 or BN54_RS04670.
- L-alanyl-L-leucine [extracellular] + ATP [cytoplasm] + H2O [cytoplasm] -> ADP [cytoplasm] + L-alanyl-L-leucine [cytoplasm] + H+ [cytoplasm] + phosphate [cytoplasm]. L-alanyl-L-leucine transport via ABC system, encoded by BN54_RS05335 or BN54_RS05345 or BN54_RS05340 or BN54_RS04670 or BN54_RS05355.
- L-alanyl-L-threonine [extracellular] + ATP [cytoplasm] + H2O [cytoplasm] -> ADP [cytoplasm] + L-alanyl-L-threonine [cytoplasm] + H+ [cytoplasm] + phosphate [cytoplasm]. L-alanyl-L-threonine transport via ABC system, encoded by BN54_RS05335 or BN54_RS05345 or BN54_RS05340 or BN54_RS05355 or BN54_RS04670.
- Arbutin [extracellular] + Phosphoenolpyruvate [cytoplasm] -> Arbutin 6-phosphate [cytoplasm] + Pyruvate [cytoplasm]. arbutin transport via PEP:Pyr PTS, encoded by (BN54_RS06470 or BN54_RS09640) and unknown genes.
- L-arabinose [extracellular] + ATP [cytoplasm] + H2O [cytoplasm] -> ADP [cytoplasm] + L-arabinose [cytoplasm] + H+ [cytoplasm] + phosphate [cytoplasm]. L-arabinose transport via ABC system (EC 3.6.3.17), no gene assigned.
- L-arabinose [extracellular] + H+ [extracellular] <-> L-arabinose [cytoplasm] + H+ [cytoplasm]. L-arabinose transport via proton symport, encoded by BN54_RS07460.
- L-arginine [extracellular] + H+ [extracellular] -> L-arginine [cytoplasm] + H+ [cytoplasm]. L arginine transport in via proton symport, no gene assigned.
- L-arginine [extracellular] + Ornithine [cytoplasm] <-> L-arginine [cytoplasm] + Ornithine [extracellular]. Y+Lat2 Utilized Transport, encoded by BN54_RS05175 or BN54_RS01250 or BN54_RS09620 or BN54_RS05100.
- ATP [cytoplasm] + Biotin [extracellular] + H2O [cytoplasm] -> ADP [cytoplasm] + Biotin [cytoplasm] + H+ [cytoplasm] + phosphate [cytoplasm]. Biotin transport via ABC system, encoded by BN54_RS04425.
- Benzamide [extracellular] + H+ [extracellular] <-> Benzamide [cytoplasm] + H+ [cytoplasm]. Benzamide transport via proton symport, no gene assigned.
- benzoate [cytoplasm] -> benzoate [extracellular]. beta-glucuronidase reaction product export Benzoate, no gene assigned.
- calcium(2+) [extracellular] + H+ [cytoplasm] -> calcium(2+) [cytoplasm] + H+ [extracellular]. Calcium transport via proton antiport, irreversible, no gene assigned.
- ATP [cytoplasm] + Cadmium [cytoplasm] + H2O [cytoplasm] -> ADP [cytoplasm] + Cadmium [extracellular] + H+ [cytoplasm] + phosphate [cytoplasm]. cadmium transport out via ABC system (EC 3.6.3.3, 3.6.3.46), encoded by BN54_RS08080 or BN54_RS04695 or BN54_RS09570 or BN54_RS07935.
- ATP [cytoplasm] + L-cysteinylglycine [extracellular] + H2O [cytoplasm] -> ADP [cytoplasm] + L-cysteinylglycine [cytoplasm] + H+ [cytoplasm] + phosphate [cytoplasm]. L-cysteinylglycine transport via ABC system, encoded by BN54_RS05335 or BN54_RS05345 or BN54_RS05340 or BN54_RS05355 or BN54_RS04670.
- CO2 [extracellular] <-> CO2 [cytoplasm]. CO2 Transporter via Diffusion, no gene assigned.
- Co2+ [cytoplasm] <-> Co2+ [extracellular]. cobalt transport in/out via permease (no H+), encoded by BN54_RS06650.
- Diacetyl [cytoplasm] + H+ [extracellular] -> Diacetyl [extracellular] + H+ [cytoplasm]. diacetyl transport out via proton antiport, no gene assigned.
- D-alanine [extracellular] + H+ [extracellular] <-> D-alanine [cytoplasm] + H+ [cytoplasm]. D-Alanine Transport via Proton Symport, encoded by BN54_RS03640 or BN54_RS06585 or (unknown gene and (BN54_RS03640 or BN54_RS06585)).
- ATP [cytoplasm] + Dextrin [extracellular] + H2O [cytoplasm] -> ADP [cytoplasm] + Dextrin [cytoplasm] + H+ [cytoplasm] + phosphate [cytoplasm]. Dextrin uptake via ABC transporter, no gene assigned.
- ATP [cytoplasm] + 2-deoxy-D-ribose [extracellular] + H2O [cytoplasm] -> ADP [cytoplasm] + 2-deoxy-D-ribose [cytoplasm] + H+ [cytoplasm] + phosphate [cytoplasm]. Deoxyribose transport via ABC system, encoded by unknown genes and BN54_RS07550 and unknown gene.
- H+ [extracellular] + D-serine [extracellular] <-> H+ [cytoplasm] + D-serine [cytoplasm]. d_Serine transport via proton symport, encoded by BN54_RS06585 or BN54_RS03640.
- H+ [extracellular] + D-lactate [extracellular] <-> H+ [cytoplasm] + D-lactate [cytoplasm]. D-Lactate Transport via Proton Symport, no gene assigned.
- Ethanol [extracellular] + H+ [extracellular] <-> Ethanol [cytoplasm] + H+ [cytoplasm]. ethanol reversible transport via proton symport, no gene assigned.
- 5-Fluorocytosine [extracellular] <-> 5-Fluorocytosine [cytoplasm]. 5-fluorocytosine transport via Faciliated Diffusion, no gene assigned.
- ATP [cytoplasm] + Fe2+ [extracellular] + H2O [cytoplasm] -> ADP [cytoplasm] + Fe2+ [cytoplasm] + H+ [cytoplasm] + phosphate [cytoplasm]. iron (II) transport via ABC system, encoded by BN54_RS05675.
- ATP [cytoplasm] + Fe3+ [extracellular] + H2O [cytoplasm] -> ADP [cytoplasm] + Fe3+ [cytoplasm] + H+ [cytoplasm] + phosphate [cytoplasm]. iron (III) transport via ABC system (EC 3.6.3.30), no gene assigned.
- Folate [extracellular] + H+ [extracellular] <-> Folate [cytoplasm] + H+ [cytoplasm]. Folate Transport via Proton Symport, no gene assigned.
- D-Fructose [extracellular] + Phosphoenolpyruvate [cytoplasm] -> D-Fructose 1-phosphate [cytoplasm] + Pyruvate [cytoplasm]. D-fructose transport via PEP:Pyr PTS, encoded by unknown gene and (BN54_RS06470 or BN54_RS09640) and unknown genes.
- galactitol [extracellular] + Phosphoenolpyruvate [cytoplasm] -> Galactitol 1-phosphate [cytoplasm] + Pyruvate [cytoplasm]. Galactitol transport via PEP:Pyr PTS, encoded by BN54_RS07430 and unknown genes and (BN54_RS06470 or BN54_RS09640).
- D-Galactose [extracellular] <-> D-Galactose [cytoplasm]. Galactose Transport (Uniport), no gene assigned.
- D-Galactose [extracellular] + 2 H+ [extracellular] -> D-Galactose [cytoplasm] + 2 H+ [cytoplasm]. D-Galactose Transport via Proton Symport, encoded by BN54_RS07460 or BN54_RS07555.
- D-Glucosamine [extracellular] + Phosphoenolpyruvate [cytoplasm] -> D-Glucosamine 6-phosphate [cytoplasm] + Pyruvate [cytoplasm]. D-glucosamine transport via PEP:Pyr PTS, encoded by unknown gene and (BN54_RS06470 or BN54_RS09640).
- D-gluconate [extracellular] + H+ [extracellular] <-> D-gluconate [cytoplasm] + H+ [cytoplasm]. D-gluconate transport via proton symport, reversible, encoded by BN54_RS04410.
- D-glucose [extracellular] + Phosphoenolpyruvate [cytoplasm] -> D-Glucose 6-phosphate [cytoplasm] + Pyruvate [cytoplasm]. D-glucose transport via PEP:Pyr PTS, encoded by unknown genes and (BN54_RS09640 or BN54_RS06470) and unknown gene.
- D-glucose [extracellular] + H+ [extracellular] -> D-glucose [cytoplasm] + H+ [cytoplasm]. D-glucose transport in via proton symport, encoded by BN54_RS07555.
- ATP [cytoplasm] + L-glutamine [extracellular] + H2O [cytoplasm] -> ADP [cytoplasm] + L-glutamine [cytoplasm] + H+ [cytoplasm] + phosphate [cytoplasm]. L-glutamine transport via ABC system (EC 3.6.3.21), encoded by BN54_RS06575 and BN54_RS06580 and BN54_RS06575.
- L-glutamate [extracellular] + H+ [extracellular] <-> L-glutamate [cytoplasm] + H+ [cytoplasm]. L-glutamate transport via proton symport, reversible, encoded by BN54_RS06220.
- ATP [cytoplasm] + Glycyl-L-asparagine [extracellular] + H2O [cytoplasm] -> ADP [cytoplasm] + Glycyl-L-asparagine [cytoplasm] + H+ [cytoplasm] + phosphate [cytoplasm]. Glycyl-L-asparagine transport via ABC system, encoded by BN54_RS05335 or BN54_RS05345 or BN54_RS05340 or BN54_RS04670 or BN54_RS05355.
- ATP [cytoplasm] + Glycyl-L-aspartate [extracellular] + H2O [cytoplasm] -> ADP [cytoplasm] + Glycyl-L-aspartate [cytoplasm] + H+ [cytoplasm] + phosphate [cytoplasm]. Glycyl-L-aspartate transport via ABC system, encoded by BN54_RS05335 or BN54_RS05345 or BN54_RS05340 or BN54_RS04670 or BN54_RS05355.
- ATP [cytoplasm] + glycine betaine [extracellular] + H2O [cytoplasm] -> ADP [cytoplasm] + glycine betaine [cytoplasm] + H+ [cytoplasm] + phosphate [cytoplasm]. Glycine betaine transport via ABC system, encoded by BN54_RS06560 or BN54_RS06565.
- Glycerol 3-phosphate [extracellular] + H+ [extracellular] <-> Glycerol 3-phosphate [cytoplasm] + H+ [cytoplasm]. glycerol-3-phosphate transport in via proton symport, encoded by BN54_RS06465.
- ATP [cytoplasm] + Gly-Cys [extracellular] + H2O [cytoplasm] -> ADP [cytoplasm] + Gly-Cys [cytoplasm] + H+ [cytoplasm] + phosphate [cytoplasm]. Gly-Cys ABC transporter, encoded by BN54_RS05335 or BN54_RS05345 or BN54_RS05340 or BN54_RS04670 or BN54_RS05355.
- ATP [cytoplasm] + Glycyl-L-glutamine [extracellular] + H2O [cytoplasm] -> ADP [cytoplasm] + Glycyl-L-glutamine [cytoplasm] + H+ [cytoplasm] + phosphate [cytoplasm]. Glycyl-L-glutamine transport via ABC system, encoded by BN54_RS05335 or BN54_RS05345 or BN54_RS05340 or BN54_RS04670 or BN54_RS05355.
- ATP [cytoplasm] + Glycyl-L-glutamate [extracellular] + H2O [cytoplasm] -> ADP [cytoplasm] + Glycyl-L-glutamate [cytoplasm] + H+ [cytoplasm] + phosphate [cytoplasm]. Glycyl-L-glutamate transport via ABC system, encoded by BN54_RS05335 or BN54_RS05345 or BN54_RS05340 or BN54_RS04670 or BN54_RS05355.
- Glycylleucine [extracellular] + H+ [extracellular] -> Glycylleucine [cytoplasm] + H+ [cytoplasm]. Transport of Glycylleucine by the Apical Pept1 Amino Acid Transporters, encoded by BN54_RS05335 or BN54_RS05345 or BN54_RS05340 or BN54_RS04670 or BN54_RS05355.
- ATP [cytoplasm] + Glycyl-L-methionine [extracellular] + H2O [cytoplasm] -> ADP [cytoplasm] + Glycyl-L-methionine [cytoplasm] + H+ [cytoplasm] + phosphate [cytoplasm]. Glycyl-L-methionine transport via ABC system, encoded by BN54_RS05335 or BN54_RS05345 or BN54_RS05340 or BN54_RS04670 or BN54_RS05355.
- ATP [cytoplasm] + Glycylphenylalanine [extracellular] + H2O [cytoplasm] -> ADP [cytoplasm] + Glycylphenylalanine [cytoplasm] + H+ [cytoplasm] + phosphate [cytoplasm]. Glycyl-L-phenylalanine transport via ABC system, encoded by BN54_RS05335 or BN54_RS05345 or BN54_RS05340 or BN54_RS05355 or BN54_RS04670.
- ATP [cytoplasm] + Glycylproline [extracellular] + H2O [cytoplasm] -> ADP [cytoplasm] + Glycylproline [cytoplasm] + H+ [cytoplasm] + phosphate [cytoplasm]. Glycyl-L-proline transport via ABC system, encoded by BN54_RS05335 or BN54_RS05345 or BN54_RS05340 or BN54_RS05355 or BN54_RS04670.
- ATP [cytoplasm] + Glycyl-L-tyrosine [extracellular] + H2O [cytoplasm] -> ADP [cytoplasm] + Glycyl-L-tyrosine [cytoplasm] + H+ [cytoplasm] + phosphate [cytoplasm]. Glycyl-L-tyrosine transport via ABC system, encoded by BN54_RS05335 or BN54_RS05345 or BN54_RS05340 or BN54_RS04670 or BN54_RS05355.
- Glycine [extracellular] + H+ [extracellular] <-> Glycine [cytoplasm] + H+ [cytoplasm]. Glycine Reversible Transport via Proton Symport, encoded by BN54_RS06585 or BN54_RS03640.
- H2O [extracellular] <-> H2O [cytoplasm]. H2O Transport via Diffusion, no gene assigned.
- ATP [cytoplasm] + H2O [cytoplasm] + Protoheme [extracellular] -> ADP [cytoplasm] + H+ [cytoplasm] + Protoheme [cytoplasm] + phosphate [cytoplasm]. Heme transport via ABC system (EC 3.6.3.41), no gene assigned.
- ATP [cytoplasm] + H2O [cytoplasm] + Hg2+ [cytoplasm] -> ADP [cytoplasm] + H+ [cytoplasm] + Hg2+ [extracellular] + phosphate [cytoplasm]. Mercury (Hg+2) ABC transporter, encoded by BN54_RS07935 or BN54_RS09570 or BN54_RS08080 or BN54_RS04695.
- H+ [extracellular] + L-histidine [extracellular] <-> H+ [cytoplasm] + L-histidine [cytoplasm]. L-histidine reversible transport via proton symport, no gene assigned.
- Hypoxanthine [extracellular] <-> Hypoxanthine [cytoplasm]. Hypoxanthine Transport, encoded by BN54_RS06130.
- H+ [extracellular] + L-isoleucine [extracellular] <-> H+ [cytoplasm] + L-isoleucine [cytoplasm]. L-isoleucine reversible transport via proton symport, encoded by BN54_RS06525 or BN54_RS09145 or BN54_RS06740.
- H+ [extracellular] + Lactulose [extracellular] <-> H+ [cytoplasm] + Lactulose [cytoplasm]. Lactulose transport via proton symport, no gene assigned.
- H+ [extracellular] + Lactose [extracellular] <-> H+ [cytoplasm] + Lactose [cytoplasm]. Lactose transport via proton symport, encoded by BN54_RS07505.
- H+ [extracellular] + L-leucine [extracellular] <-> H+ [cytoplasm] + L-leucine [cytoplasm]. L-leucine reversible transport via proton symport, encoded by BN54_RS06525 or BN54_RS09145 or BN54_RS06740.
- H+ [extracellular] + L-lysine [extracellular] <-> H+ [cytoplasm] + L-lysine [cytoplasm]. L-lysine reversible transport via proton symport, encoded by BN54_RS08620 or BN54_RS04380.
- H+ [extracellular] + L-lactate [extracellular] <-> H+ [cytoplasm] + L-lactate [cytoplasm]. L-Lactate Reversible Transport via Proton Symport, no gene assigned.
- Maltose [extracellular] + Phosphoenolpyruvate [cytoplasm] -> Maltose 6-phosphate [cytoplasm] + Pyruvate [cytoplasm]. maltose transport via PEP:Pyr PTS, encoded by unknown gene and (BN54_RS06470 or BN54_RS09640) and unknown genes.
- ATP [cytoplasm] + H2O [cytoplasm] + mannotriose (beta-1,4) [extracellular] -> ADP [cytoplasm] + H+ [cytoplasm] + mannotriose (beta-1,4) [cytoplasm] + phosphate [cytoplasm]. mannotriose transport via ABC transporter, no gene assigned.
- D-Mannose [extracellular] + Phosphoenolpyruvate [cytoplasm] -> D-Mannose 6-phosphate [cytoplasm] + Pyruvate [cytoplasm]. D-mannose transport via PEP:Pyr PTS, encoded by BN54_RS07785 or (BN54_RS07795 and unknown gene and BN54_RS07790 and (BN54_RS09640 or BN54_RS06470) and BN54_RS07795).
- ATP [cytoplasm] + H2O [cytoplasm] + L-methionyl-L-alanine [extracellular] -> ADP [cytoplasm] + H+ [cytoplasm] + L-methionyl-L-alanine [cytoplasm] + phosphate [cytoplasm]. L-methionyl-L-alanine transport via ABC system, encoded by BN54_RS05335 or BN54_RS05345 or BN54_RS05340 or BN54_RS04670 or BN54_RS05355.
- ATP [cytoplasm] + H2O [cytoplasm] + D-Methionine [extracellular] -> ADP [cytoplasm] + H+ [cytoplasm] + D-Methionine [cytoplasm] + phosphate [cytoplasm]. D-methionine transport via ABC system, encoded by (BN54_RS07675 or BN54_RS07725 or BN54_RS08240) and BN54_RS07685 and unknown gene.
- ATP [cytoplasm] + H2O [cytoplasm] + L-Methionine Sulfoxide [extracellular] -> ADP [cytoplasm] + H+ [cytoplasm] + L-Methionine Sulfoxide [cytoplasm] + phosphate [cytoplasm]. L-methionine S-oxide transport via ABC system, encoded by unknown gene and BN54_RS07685 and (BN54_RS07675 or BN54_RS07725 or BN54_RS08240).
- ATP [cytoplasm] + H2O [cytoplasm] + L-methionine-R-sulfoxide [extracellular] -> ADP [cytoplasm] + H+ [cytoplasm] + L-methionine-R-sulfoxide [cytoplasm] + phosphate [cytoplasm]. L-methionine R-oxide transport via ABC system, encoded by (BN54_RS07725 or BN54_RS07675 or BN54_RS08240) and BN54_RS07685 and unknown gene.
- ATP [cytoplasm] + H2O [cytoplasm] + L-methionine [extracellular] -> ADP [cytoplasm] + H+ [cytoplasm] + L-methionine [cytoplasm] + phosphate [cytoplasm]. L-methionine transport via ABC system, encoded by (BN54_RS07675 or BN54_RS07725 or BN54_RS08240) and BN54_RS07685 and unknown gene.
- Menaquinone 7 [extracellular] -> Menaquinone 7 [cytoplasm]. Menaquinone secretion (menaquinone 7), no gene assigned.
- D-Mannitol [extracellular] + Phosphoenolpyruvate [cytoplasm] -> D-Mannitol 1-phosphate [cytoplasm] + Pyruvate [cytoplasm]. mannitol transport via PEP:Pyr PTS, encoded by unknown genes and (BN54_RS09640 or BN54_RS06470) and unknown gene.
- H+ [extracellular] + Mn2+ [extracellular] -> H+ [cytoplasm] + Mn2+ [cytoplasm]. manganese transport in via proton symport, encoded by BN54_RS06050.
- H+ [extracellular] + Sodium [cytoplasm] <-> H+ [cytoplasm] + Sodium [extracellular]. Sodium Proton Antiporter (H:Na Is 1:1), encoded by BN54_RS02305 or BN54_RS07815 or (BN54_RS07710 and (BN54_RS07815 or BN54_RS02305)).
- Ammonium [extracellular] <-> Ammonium [cytoplasm]. Transport of Ammonium ion (EC 3.2.1.18), no gene assigned.
- NMN [extracellular] -> NMN [cytoplasm]. NMN permease, encoded by BN54_RS00585.
- O2 [extracellular] -> O2 [cytoplasm]. O2 transport in via diffusion, no gene assigned.
- ATP [cytoplasm] + H2O [cytoplasm] + Lead [cytoplasm] -> ADP [cytoplasm] + H+ [cytoplasm] + Lead [extracellular] + phosphate [cytoplasm]. Lead (Pb+2) ABC transporter, encoded by BN54_RS08080 or BN54_RS04695 or BN54_RS07935 or BN54_RS09570.
- H+ [extracellular] + L-phenylalanine [extracellular] <-> H+ [cytoplasm] + L-phenylalanine [cytoplasm]. L-phenylalanine reversible transport via proton symport, no gene assigned.
- ATP [cytoplasm] + H2O [cytoplasm] + phosphate [extracellular] -> ADP [cytoplasm] + H+ [cytoplasm] + 2 phosphate [cytoplasm]. phosphate transport via ABC system (EC 3.6.3.27), encoded by BN54_RS03650 and BN54_RS03655 and BN54_RS03660 and BN54_RS03665.
- Sodium [extracellular] + (R)-Pantothenate [extracellular] -> Sodium [cytoplasm] + (R)-Pantothenate [cytoplasm]. Pantothenate sodium symporter, no gene assigned.
- ATP [cytoplasm] + H2O [cytoplasm] + L-proline [extracellular] -> ADP [cytoplasm] + H+ [cytoplasm] + phosphate [cytoplasm] + L-proline [cytoplasm]. L-proline transport via ABC system, encoded by BN54_RS06560 or BN54_RS06565.
- ATP [cytoplasm] + H2O [cytoplasm] + Putrescine [extracellular] -> ADP [cytoplasm] + H+ [cytoplasm] + phosphate [cytoplasm] + Putrescine [cytoplasm]. Putrescine-ABC transport (EC 3.6.3.31), encoded by unknown genes and BN54_RS02240 and BN54_RS02225 and BN54_RS02235 and unknown gene and BN54_RS02230.
- H+ [extracellular] + Riboflavin [extracellular] <-> H+ [cytoplasm] + Riboflavin [cytoplasm]. riboflavin transport in via proton symport reversible, encoded by BN54_RS01385.
- Phosphoenolpyruvate [cytoplasm] + Salicin [extracellular] -> Pyruvate [cytoplasm] + Salicin 6-phosphate [cytoplasm]. salicin transport via PEP:Pyr PTS, encoded by unknown genes and (BN54_RS09640 or BN54_RS06470) and unknown gene.
- Phosphoenolpyruvate [cytoplasm] + D-glucitol [extracellular] -> Pyruvate [cytoplasm] + D-Sorbitol 6-phosphate [cytoplasm]. D sorbitol transport via PEPPyr PTS, encoded by unknown genes and (BN54_RS06470 or BN54_RS09640).
- H+ [extracellular] + L-serine [extracellular] <-> H+ [cytoplasm] + L-serine [cytoplasm]. L-serine reversible transport via proton symport, encoded by BN54_RS06585 or BN54_RS03640.
- ATP [cytoplasm] + H2O [cytoplasm] + Siroheme [extracellular] -> ADP [cytoplasm] + H+ [cytoplasm] + phosphate [cytoplasm] + Siroheme [cytoplasm]. Siroheme transport via ABC system, no gene assigned.
- H+ [extracellular] + sulfate [extracellular] <-> H+ [cytoplasm] + sulfate [cytoplasm]. sulfate transport in via proton symport, no gene assigned.
- ATP [cytoplasm] + H2O [cytoplasm] + Spermidine [extracellular] -> ADP [cytoplasm] + H+ [cytoplasm] + phosphate [cytoplasm] + Spermidine [cytoplasm]. spermidine transport via ABC system (EC 3.6.3.31), encoded by BN54_RS02235 and BN54_RS02225 and BN54_RS02240 and unknown genes and BN54_RS02230 and unknown gene.
- ATP [cytoplasm] + H2O [cytoplasm] + Stachyose [extracellular] -> ADP [cytoplasm] + H+ [cytoplasm] + phosphate [cytoplasm] + Stachyose [cytoplasm]. stachyose transport via ABC system (import), no gene assigned.
- H+ [extracellular] + Succinate [extracellular] <-> H+ [cytoplasm] + Succinate [cytoplasm]. succinate transport via proton symport, no gene assigned.
- Phosphoenolpyruvate [cytoplasm] + Sucrose [extracellular] -> Pyruvate [cytoplasm] + Sucrose 6-phosphate [cytoplasm]. sucrose transport via PEP:Pyr PTS (EC 2.7.1.69), encoded by unknown gene and BN54_RS02915 and BN54_RS02915 and (BN54_RS09640 or BN54_RS06470).
- ATP [cytoplasm] + H2O [cytoplasm] + Thiamin [extracellular] -> ADP [cytoplasm] + H+ [cytoplasm] + phosphate [cytoplasm] + Thiamin [cytoplasm]. thiamine transport via ABC system, encoded by BN54_RS07830 and BN54_RS07825 and unknown gene.
- Phosphoenolpyruvate [cytoplasm] + Trehalose [extracellular] -> Pyruvate [cytoplasm] + alpha,alpha-Trehalose 6-phosphate [cytoplasm]. trehalose transport via PEP:Pyr PTS (EC 2.7.1.69), encoded by (BN54_RS09640 or BN54_RS06470) and unknown genes.
- H+ [extracellular] + L-tryptophan [extracellular] <-> H+ [cytoplasm] + L-tryptophan [cytoplasm]. L-tryptophan reversible transport via proton symport, no gene assigned.
- H+ [extracellular] + L-tyrosine [extracellular] <-> H+ [cytoplasm] + L-tyrosine [cytoplasm]. L-tyrosine reversible transport via proton symport, no gene assigned.
- H+ [extracellular] + uracil [extracellular] -> H+ [cytoplasm] + uracil [cytoplasm]. uracil transport in via proton symport, encoded by BN54_RS01140.
- H+ [extracellular] + L-valine [extracellular] <-> H+ [cytoplasm] + L-valine [cytoplasm]. L-valine reversible transport via proton symport, encoded by BN54_RS09145 or BN54_RS06740 or BN54_RS06525.
- H+ [extracellular] + Xanthine [extracellular] -> H+ [cytoplasm] + Xanthine [cytoplasm]. xanthine transport in via proton symport, encoded by BN54_RS00935.
- ATP [cytoplasm] + H2O [cytoplasm] + aldehydo-D-xylose [extracellular] -> ADP [cytoplasm] + H+ [cytoplasm] + phosphate [cytoplasm] + aldehydo-D-xylose [cytoplasm]. D-xylose transport via ABC system, no gene assigned.
- aldehydo-D-xylose [extracellular] <-> aldehydo-D-xylose [cytoplasm]. D-Xylose Reversible Transport, encoded by BN54_RS07460 or BN54_RS07580 or (BN54_RS07640 and unknown gene).
- ATP [cytoplasm] + H2O [cytoplasm] + Zinc [extracellular] -> ADP [cytoplasm] + H+ [cytoplasm] + phosphate [cytoplasm] + Zinc [cytoplasm]. zinc transport via ABC system (EC 3.6.3.5), encoded by BN54_RS07255 and BN54_RS07260 and (BN54_RS00530 or BN54_RS07250).
- L-glutamate [extracellular] + Sodium [extracellular] -> L-glutamate [cytoplasm] + Sodium [cytoplasm]. Major Facilitator (Mfs) Tcdb:2.A.18.6.3, encoded by BN54_RS06220.
- Chloride [extracellular] <-> Chloride [cytoplasm]. Major Facilitator(MFS) TCDB:2.A.1.14.6, encoded by BN54_RS02995.
- 7-Aminoclonazepam [extracellular] <-> 7-Aminoclonazepam [cytoplasm]. 7-Aminoclonazepam transport, reversible, hypothetical reaction, no gene assigned.
- 7-Amino Nitrozepam [extracellular] <-> 7-Amino Nitrozepam [cytoplasm]. 7-Amino Nitrozepam transport, reversible, hypothetical reaction, no gene assigned.
- Chloramphenicol [extracellular] <-> Chloramphenicol [cytoplasm]. Chloramphenicol transport, reversible, hypothetical reaction, no gene assigned.
- Clonazepam [extracellular] <-> Clonazepam [cytoplasm]. Clonazepam transport, reversible, hypothetical reaction, no gene assigned.
- Nitrosochloramphenicol [extracellular] <-> Nitrosochloramphenicol [cytoplasm]. Nitrosochloramphenicol transport, reversible, hypothetical reaction, no gene assigned.
- Nitrazepam, Benzalin, Neozepam [extracellular] <-> Nitrazepam, Benzalin, Neozepam [cytoplasm]. Nitrazepam transport, reversible, hypothetical reaction, no gene assigned.
- ATP [cytoplasm] + Cu2+ [extracellular] + H2O [cytoplasm] -> ADP [cytoplasm] + Cu2+ [cytoplasm] + H+ [cytoplasm] + phosphate [cytoplasm]. Copper transport via ABC system (EC 3.6.3.4), encoded by BN54_RS08080 or BN54_RS04695 or BN54_RS07935 or BN54_RS09570.
- ATP [cytoplasm] + Cu2+ [cytoplasm] + H2O [cytoplasm] -> ADP [cytoplasm] + Cu2+ [extracellular] + H+ [cytoplasm] + phosphate [cytoplasm]. Copper export via ATPase (EC 3.6.3, 3.6.3.4), encoded by BN54_RS07935 or BN54_RS09570 or BN54_RS04695 or BN54_RS08080.
- potassium [extracellular] <-> potassium [cytoplasm]. potassium transport via uniport reversible (facilitated diffusion), no gene assigned.
- H+ [extracellular] + potassium [cytoplasm] -> H+ [cytoplasm] + potassium [extracellular]. potassium proton antiporter irreversible, encoded by BN54_RS08675 or BN54_RS08680.
- ATP [cytoplasm] + H2O [cytoplasm] + magnesium [extracellular] -> ADP [cytoplasm] + H+ [cytoplasm] + magnesium [cytoplasm] + phosphate [cytoplasm]. magnesium transport via ABC system (EC 3.6.3.2), no gene assigned.
- magnesium [cytoplasm] <-> magnesium [extracellular]. magnesium transport in/out via permease (no H+), encoded by BN54_RS06650.
- ATP [cytoplasm] + H2O [cytoplasm] + D-ribose [cytoplasm] -> ADP [cytoplasm] + H+ [cytoplasm] + phosphate [cytoplasm] + D-ribose [extracellular]. D-ribose transport out via ABC system, encoded by BN54_RS07550 and unknown genes.
- ATP [cytoplasm] + H2O [cytoplasm] + D-ribose [extracellular] -> ADP [cytoplasm] + H+ [cytoplasm] + phosphate [cytoplasm] + D-ribose [cytoplasm]. D-ribose transport via ABC system (EC 3.6.3.17), encoded by unknown genes and BN54_RS07550 and unknown gene.

Genes: BN54_RS09640, BN54_RS06470, BN54_RS07425, BN54_RS05335, BN54_RS05345, BN54_RS05340, BN54_RS05355, BN54_RS04670, BN54_RS07460, BN54_RS04425, BN54_RS08080, BN54_RS04695, BN54_RS09570, BN54_RS07935, BN54_RS06650, BN54_RS03640, BN54_RS06585, BN54_RS07550, BN54_RS05675, BN54_RS07430, BN54_RS07555, BN54_RS04410, BN54_RS06575, BN54_RS06580, BN54_RS06220, BN54_RS06560, BN54_RS06565, BN54_RS06465, BN54_RS06130, BN54_RS06525, BN54_RS09145, BN54_RS06740, BN54_RS08675, BN54_RS08680, BN54_RS07505, BN54_RS08620, BN54_RS04380, BN54_RS07785, BN54_RS07795, BN54_RS07790, BN54_RS07675, BN54_RS07725, BN54_RS08240, BN54_RS07685, BN54_RS06050, BN54_RS02305, BN54_RS07815, BN54_RS07710, BN54_RS00585, BN54_RS03650, BN54_RS03655, BN54_RS03660, BN54_RS03665, BN54_RS02240, BN54_RS02225, BN54_RS02235, BN54_RS02230, BN54_RS01385, BN54_RS02915, BN54_RS07830, BN54_RS07825, BN54_RS01140, BN54_RS00935, BN54_RS07580, BN54_RS07640, BN54_RS07255, BN54_RS07260, BN54_RS00530, BN54_RS07250, BN54_RS05175, BN54_RS01250, BN54_RS09620, BN54_RS05100, BN54_RS02995